Lipoprotein biosynthesis (signal peptide cleavage) in Caballeronia fortuita

Class: Protein modification. Proteins placed by automatic annotation (unreviewed entries).

Other members. Genes: lspA (AWB77_03301, A0A158BX38)
